# RNA biosynthesis > RNA polymerase II-dependent transcription > upstream transcription pausing > regulatory protein (BDR)

Organism: Beta vulgaris subsp. vulgaris
Source: MapMan bin assignment (MapMan store resource 534)

Genes assigned to this bin (1):
- bv2_043640_dftx

Identifier: 15.3.7.1
Parent bin: RNA biosynthesis > RNA polymerase II-dependent transcription > upstream transcription pausing
